Regulon: 470633 targets
Species: Arabidopsis lyrata
Database: PlantRegMap
Method: promoter motif matches that lie in conserved elements or pass the FunTFBS conservation filter

Targets with a functional binding site (FunTFBS) (64):
323927, 477308, 931896, 939031, 912989, 338955, 353102, 931532, 496690, 320067, 470446, 924769, 488877, 916259, 906198, 319227, 352427, 938261, 482050, 921070, 904489, 937966, 941522, 493541, 949638,
311551, 340386, 482979, 483935, 910096, 923563, 496605, 476817, 488832, 479452, 912837, 930741, 478791, 925746, 897920, 478626, 493100, 476263, 479953, 493018, 470633, 334946, 328154, 484191, 929155,
487058, 896256, 911478, 898751, 325400, 491005, 917563, 913068, 484981, 492111, 491252, 487244, 487428, 927721

Targets with a motif in a conserved element (907):
311286, 311964, 312224, 312408, 312582, 312807, 312970, 314546, 314547, 314862, 315023, 315035, 315042, 315473, 316118, 316796, 316871, 316927, 316941, 317312, 317389, 317700, 317764, 317768, 317804,
317848, 317971, 317994, 318005, 318745, 318850, 319217, 319460, 319461, 319534, 320078, 320079, 320242, 320730, 320761, 320982, 322202, 322448, 323036, 323930, 324032, 324763, 325054, 326056, 326139,
326244, 327335, 327819, 327889, 328224, 328588, 328615, 328749, 328905, 328915, 329065, 329509, 329840, 330015, 330667, 331045, 331395, 331396, 331477, 332111, 332253, 332329, 332390, 332525, 334257,
334507, 334826, 335508, 335514, 336963, 337011, 339148, 339423, 340760, 341449, 342232, 343086, 345267, 346362, 346389, 346451, 346452, 346453, 346455, 347509, 347894, 349529, 349542, 350872, 350922,
352144, 353351, 353398, 353623, 354244, 354635, 355453, 355629, 355779, 357447, 358193, 358511, 358554, 358942, 359111, 470051, 470083, 470088, 470181, 470233, 470234, 470271, 470349, 470466, 470587,
470669, 470691, 470695, 470845, 470848, 470889, 471077, 471107, 471142, 471239, 471329, 471351, 471352, 471354, 471366, 471522, 471533, 471564, 471668, 471685, 471781, 471797, 471818, 471827, 471841,
471868, 471887, 471888, 471936, 471958, 472070, 472139, 472171, 472202, 472220, 472301, 472327, 472380, 472398, 472531, 472651, 472693, 472731, 472801, 472917, 472943, 473075, 473227, 473339, 473504,
473506, 473514, 473708, 473812, 473899, 473945, 474056, 474167, 474340, 474385, 474447, 474510, 474545, 474546, 474651, 474658, 474687, 474690, 474702, 474779, 474854, 474896, 474917, 474944, 474974,
474999, 475032, 475054, 475057, 475074, 475075, 475101, 475153, 475533, 475688, 475845, 475946, 476065, 476146, 476148, 476296, 476300, 476333, 476544, 476570, 476571, 476621, 476765, 476807, 476836,
476881, 476912, 477023, 477028, 477071, 477120, 477180, 477193, 477251, 477291, 477295, 477298, 477320, 477332, 477338, 477452, 477495, 477510, 477563, 477605, 477606, 477686, 477718, 477746, 477812,
477894, 477903, 477907, 478044, 478046, 478055, 478079, 478080, 478188, 478211, 478277, 478282, 478296, 478400, 478442, 478588, 478706, 478716, 478793, 478822, 478824, 478826, 478960, 478974, 478996,
479057, 479167, 479168, 479224, 479225, 479249, 479261, 479309, 479356, 479358, 479380, 479436, 479543, 479647, 479655, 479745, 479753, 479911, 479931, 480040, 480210, 480213, 480227, 480544, 480553,
480562, 480677, 480687, 480926, 480928, 480941, 480991, 481030, 481080, 481108, 481119, 481178, 481300, 481416, 481432, 481550, 481615, 481687, 481718, 481765, 481792, 481927, 482026, 482103, 482339,
482403, 482441, 482460, 482461, 482470, 482542, 482604, 482716, 482724, 482818, 482844, 482876, 482921, 482928, 483012, 483038, 483192, 483293, 483366, 483415, 483444, 483451, 483491, 483517, 483518,
483577, 483602, 483607, 483627, 483683, 483690, 483735, 483803, 483858, 484005, 484011, 484013, 484096, 484143, 484214, 484370, 484411, 484422, 484745, 484760, 484959, 484968, 485214, 485234, 485240,
485242, 485357, 485386, 485399, 485410, 485427, 485438, 485538, 485760, 485877, 485985, 486116, 486205, 486206, 486318, 486469, 486599, 486615, 486650, 486924, 486992, 487065, 487165, 487223, 487234,
487367, 487368, 487372, 487374, 487414, 487477, 487536, 487629, 487696, 487733, 487817, 487907, 488069, 488115, 488128, 488208, 488236, 488237, 488253, 488263, 488330, 488341, 488358, 488437, 488480,
488501, 488629, 488760, 488797, 488888, 488891, 488893, 489087, 489156, 489181, 489205, 489361, 489362, 489653, 489685, 489753, 490228, 490265, 490276, 490280, 490384, 490392, 490412, 490460, 490580,
490649, 490823, 490856, 490979, 491075, 491109, 491224, 491329, 491382, 491421, 491556, 491586, 491623, 491683, 491776, 491957, 491980, 491981, 492087, 492088, 492151, 492216, 492228, 492272, 492273,
492350, 492423, 492457, 492505, 492536, 492557, 492703, 492783, 492840, 492911, 492955, 493032, 493170, 493294, 493362, 493377, 493415, 493476, 493946, 494201, 494277, 494484, 494541, 494572, 494602,
494659, 494878, 494908, 495046, 495179, 495190, 495420, 495631, 495647, 495917, 495966, 495973, 496158, 496200, 496249, 496448, 496518, 496632, 496682, 496683, 496721, 496842, 496882, 497166, 497178,
497263, 887464, 887517, 887716, 888226, 888668, 888858, 889727, 890140, 890595, 890808, 890983, 891186, 891509, 891799, 892421, 893247, 893389, 893517, 893998, 894082, 894371, 894546, 894572, 895168,
895385, 895419, 895553, 895824, 896735, 897698, 897839, 898078, 898329, 899731, 900248, 900858, 901385, 901794, 902101, 902143, 902514, 902749, 903082, 903266, 903317, 903545, 903949, 904083, 904129,
905653, 905913, 906210, 906790, 908621, 908864, 909169, 909433, 909505, 909600, 909633, 909736, 909871, 910368, 910550, 910852, 911017, 911029, 911053, 912222, 912263, 912397, 912582, 913285, 913356,
913449, 913777, 915270, 916552, 916985, 918726, 918919, 918978, 918979, 918980, 919111, 919120, 919143, 919164, 919226, 919333, 919388, 919409, 919569, 919570, 919585, 919625, 919723, 919738, 919890,
920022, 920142, 920157, 920458, 920489, 920561, 920571, 920787, 920844, 921163, 921335, 921459, 921531, 921800, 921869, 922006, 922256, 922420, 922544, 922568, 922639, 922794, 922996, 923075, 923403,
923463, 923494, 923636, 923739, 923818, 924111, 924165, 924869, 925035, 925257, 925432, 925827, 926296, 926527, 926563, 926567, 926759, 926763, 926783, 926900, 926901, 927007, 927083, 927133, 927139,
927290, 927326, 927433, 927505, 927508, 927565, 927567, 927596, 927597, 927697, 927833, 927851, 927852, 927862, 928208, 928241, 928248, 928421, 928461, 928475, 928476, 928513, 928962, 929203, 929307,
929316, 929394, 929397, 929690, 929724, 929759, 929843, 929910, 929946, 930058, 930298, 930445, 930508, 930518, 930537, 930770, 930987, 930998, 931277, 931346, 931405, 931493, 931589, 931590, 931886,
931988, 931996, 931998, 932005, 932055, 932059, 932470, 932499, 932970, 933228, 933318, 933390, 933625, 933824, 933974, 933983, 934057, 934247, 934248, 934276, 934330, 934382, 934580, 934641, 934667,
934847, 934932, 934959, 935008, 935009, 935057, 935233, 935260, 935265, 935291, 935376, 935409, 935540, 935542, 935619, 935623, 935625, 935657, 936837, 936893, 937278, 937318, 937399, 937638, 937677,
937821, 937828, 937924, 937931, 937985, 938046, 938084, 938102, 938123, 938177, 938194, 938238, 938241, 938326, 938330, 938472, 938591, 938606, 938734, 938840, 938877, 939075, 939179, 939208, 939324,
939446, 939455, 939472, 939482, 939607, 939814, 939859, 939889, 939904, 939971, 940175, 940271, 940383, 940507, 940513, 940670, 940852, 940873, 941015, 941029, 941038, 941170, 941187, 941238, 941278,
941293, 941442, 941545, 941550, 941659, 941712, 941731, 941736, 941740, 942257, 942357, 942358, 942378, 942896, 943062, 943398, 943471, 943750, 943791, 943792, 943862, 943990, 943995, 944165, 944199,
944293, 944342, 944429, 944563, 944709, 944901, 945018, 945086, 945111, 945375, 945578, 945678, 945746, 946002, 946502, 946602, 946724, 946858, 946890, 947275, 947541, 947784, 948218, 948269, 948332,
948829, 949044, 949118, 949390, 949658, 949847, 949862, 949952, 950270, 950332, 950339, 950526, 950731, 950814, 950832, 950909, 950983, 951177, 951254, 951297, 951309, 951310, 951366, 951415, 951435,
951498, 951500, 951543, 951606, 951624, 951776, 952180
